Pathway: Propanoate metabolism - Candidatus Phytoplasma rubi
KEGG pathway prub00640
Organism: Candidatus Phytoplasma rubi (Prokaryotes > Bacteria > Mycoplasmatota > Phytoplasma)
Genes are placed on KEGG's reference pathway by orthology. The organism may not use every step.
Class: Metabolism > Carbohydrate metabolism

Reactions
- Propanoyl phosphate <=> Propanoyl-CoA. Propanoyl-CoA + Orthophosphate <=> Propanoyl phosphate + CoA (R00921, EC 2.3.1.8). Catalysed by putative phosphotransacetylase: RS022_08060.
- Enzyme N6-(dihydrolipoyl)lysine => Enzyme N6-(lipoyl)lysine. Enzyme N6-(dihydrolipoyl)lysine + NAD+ <=> Enzyme N6-(lipoyl)lysine + NADH + H+ (R07618, EC 1.8.1.4). Catalysed by dihydrolipoyl dehydrogenase: RS022_04180.
- Propanoate <=> Propanoyl phosphate. ATP + Propanoate <=> ADP + Propanoyl phosphate (R01353, EC 2.7.2.1). Catalysed by acetate kinase: RS022_04090.
- 2-Hydroxybutanoic acid <=> 2-Oxobutanoate. 2-Hydroxybutanoic acid + NAD+ <=> 2-Oxobutanoate + NADH + H+ (R01000, EC 1.1.1.27). Catalysed by L-lactate dehydrogenase: RS022_02750.
